RNA biosynthesis > RNA polymerase II-dependent transcription > transcription initiation > TFIIh basal transcription factor complex > core module > component TFB1
Calamus simplicifolius, MapMan bin assignment (PLAZA 5.0)

Identifier: 15.3.3.5.1.4
Parent bin: RNA biosynthesis > RNA polymerase II-dependent transcription > transcription initiation > TFIIh basal transcription factor complex > core module

Genes assigned to this bin (1):
- CALSI_Maker00026154
